Organism: Flavobacterium hercynium. Proteins placed by automatic annotation (unreviewed entries).

Sub-pathway: L-proline from L-glutamate 5-semialdehyde
Step 1 of 1: pyrroline-5-carboxylate reductase (EC 1.5.1.2). Genes: proC (B0A66_03710, A0A226HKY3)
  L-proline + NADP(+) = (S)-1-pyrroline-5-carboxylate + NADPH + 2 H(+) [RHEA:14109]
  L-proline + NAD(+) = (S)-1-pyrroline-5-carboxylate + NADH + 2 H(+) [RHEA:14105]

Not placed at a step:
Other members. Genes: B0A66_07095 (A0A226HHT8)

Pathway: L-proline biosynthesis (amino-acid biosynthesis) in Flavobacterium hercynium.
